Organism: Dictyobacter kobayashii. Proteins placed by automatic annotation (unreviewed entries).

Sub-pathway: glutaryl-CoA from L-lysine
Step 6 of 6: dihydrolipoyllysine-residue succinyltransferase (EC 2.3.1.61). Genes: odhB (KDK_02490, A0A402ABH9)
  N(6)-[(R)-dihydrolipoyl]-L-lysyl-[protein] + succinyl-CoA = N(6)-[(R)-S(8)-succinyldihydrolipoyl]-L-lysyl-[protein] + CoA [RHEA:15213]

Pathway: L-lysine degradation via saccharopine pathway (amino-acid degradation) in Dictyobacter kobayashii.
